Protein biosynthesis > organelle machinery > plastidial ribosome > plastidial ribosome-associated proteins
Trifolium pratense, MapMan bin assignment (PLAZA 5.0)

Identifier: 17.7.2.3
Parent bin: Protein biosynthesis > organelle machinery > plastidial ribosome
Child terms with annotated genes: Protein biosynthesis > organelle machinery > plastidial ribosome > plastidial ribosome-associated proteins > hibernation-promoting factor (PSRP1) (1); Protein biosynthesis > organelle machinery > plastidial ribosome > plastidial ribosome-associated proteins > ribosome biogenesis factor (PAC) (1); Protein biosynthesis > organelle machinery > plastidial ribosome > plastidial ribosome-associated proteins > ribosome biogenesis factor (CRASS) (2); Protein biosynthesis > organelle machinery > plastidial ribosome > plastidial ribosome-associated proteins > ribosome biogenesis factor (RsgA) (1); Protein biosynthesis > organelle machinery > plastidial ribosome > plastidial ribosome-associated proteins > ribosome biogenesis factor (CGL20) (1); Protein biosynthesis > organelle machinery > plastidial ribosome > plastidial ribosome-associated proteins > ribosome biogenesis factor (RBF1) (1); Protein biosynthesis > organelle machinery > plastidial ribosome > plastidial ribosome-associated proteins > ribosome biogenesis GTPase (RgbA) (1)

Protein biosynthesis > organelle machinery > plastidial ribosome > plastidial ribosome-associated proteins > hibernation-promoting factor (PSRP1) (1):
TPR.G33623

Protein biosynthesis > organelle machinery > plastidial ribosome > plastidial ribosome-associated proteins > ribosome biogenesis factor (PAC) (1):
TPR.G1544

Protein biosynthesis > organelle machinery > plastidial ribosome > plastidial ribosome-associated proteins > ribosome biogenesis factor (CRASS) (2):
- TPR.G132
- TPR.G33054

Protein biosynthesis > organelle machinery > plastidial ribosome > plastidial ribosome-associated proteins > ribosome biogenesis factor (RsgA) (1):
TPR.G28278

Protein biosynthesis > organelle machinery > plastidial ribosome > plastidial ribosome-associated proteins > ribosome biogenesis factor (CGL20) (1):
- TPR.G17682

Protein biosynthesis > organelle machinery > plastidial ribosome > plastidial ribosome-associated proteins > ribosome biogenesis factor (RBF1) (1):
TPR.G32182

Protein biosynthesis > organelle machinery > plastidial ribosome > plastidial ribosome-associated proteins > ribosome biogenesis GTPase (RgbA) (1):
- TPR.G9923
